One subsystem of AGORA2 Hafnia alvei HUMV 5920, a genome-scale metabolic model of Hafnia alvei HUMV 5920, version 2.01: 16 reactions and 17 genes.
Reactions are grouped by the subsystem they have in other AGORA2 strains.

- D-ribulose 5-phosphate(2-) <=> D-Arabinose 5-phosphate in the cytoplasm. arabinose-5-phosphate isomerase (EC 5.3.1.13), encoded by Hafnia_alvei_HUMV_5920__.RAST.CDS.2018. MetaNetX MNXR300.
- D-Altronate => 2-Dehydro-3-deoxy-D-gluconate + H2O in the cytoplasm. altronate hydrolase (EC 4.2.1.7), encoded by Hafnia_alvei_HUMV_5920__.RAST.CDS.761. MetaNetX MNXR686.
- 2-Dehydro-3-deoxy-D-gluconate + ATP => 2-Dehydro-3-deoxy-D-gluconate 6-phosphate + ADP + H+ in the cytoplasm. 2-dehydro-3-deoxygluconokinase (EC 2.7.1.178, 2.7.1.45), encoded by Hafnia_alvei_HUMV_5920__.RAST.CDS.1544.
- L-arabinose <=> L-Ribulose in the cytoplasm. L-arabinose isomerase (EC 5.3.1.4), encoded by Hafnia_alvei_HUMV_5920__.RAST.CDS.3466. MetaNetX MNXR5440.
- D-glucuronate <=> D-Fructuronate in the cytoplasm. glucuronate isomerase (D-glucuronate) (EC 5.3.1.12), encoded by Hafnia_alvei_HUMV_5920__.RAST.CDS.759. MetaNetX MNXR2849.
- D-Mannonate + NAD+ <=> D-Fructuronate + H+ + NADH in the cytoplasm. Mannonate oxidoreductase (EC 1.1.1.57), encoded by Hafnia_alvei_HUMV_5920__.RAST.CDS.74 or Hafnia_alvei_HUMV_5920__.RAST.CDS.2531. MetaNetX MNXR3421.
- D-Galacturonate <=> D-Tagaturonate in the cytoplasm. glucuronate isomerase (D-galacturonate) (EC 5.3.1.12), encoded by Hafnia_alvei_HUMV_5920__.RAST.CDS.759. MetaNetX MNXR84894.
- D-Altronate + NAD+ <=> H+ + NADH + D-Tagaturonate in the cytoplasm. tagaturonate reductase (EC 1.1.1.58), encoded by Hafnia_alvei_HUMV_5920__.RAST.CDS.760. MetaNetX MNXR4977.
- 3-keto-L-gulonate-6-phosphate + H+ => CO2 + L-Xylulose 5-phosphate in the cytoplasm. 3-keto-L-gulonate 6-phosphate decarboxylase (EC 4.1.1.85), encoded by Hafnia_alvei_HUMV_5920__.RAST.CDS.1647. MetaNetX MNXR3177.
- L-Ribulose 5-phosphate <=> L-Xylulose 5-phosphate in the cytoplasm. L-ribulose-5-phosphate 3-epimerase, encoded by Hafnia_alvei_HUMV_5920__.RAST.CDS.1646. MetaNetX MNXR5347.
- D-Mannonate => 2-Dehydro-3-deoxy-D-gluconate + H2O in the cytoplasm. D-mannonate hydrolyase (EC 4.2.1.8), encoded by Hafnia_alvei_HUMV_5920__.RAST.CDS.73. MetaNetX MNXR3617.
- L-Ribulose 5-phosphate <=> D-xylulose 5-phosphate(2-) in the cytoplasm. L-ribulose-phosphate 4-epimerase (EC 5.1.3.4), encoded by Hafnia_alvei_HUMV_5920__.RAST.CDS.1970 or Hafnia_alvei_HUMV_5920__.RAST.CDS.1645 or Hafnia_alvei_HUMV_5920__.RAST.CDS.3049. MetaNetX MNXR4588.
- ATP + L-xylulose <=> ADP + H+ + L-Xylulose 1-phosphate in the cytoplasm. Rhamnulokinase (EC 2.7.1.5), encoded by Hafnia_alvei_HUMV_5920__.RAST.CDS.363. MetaNetX MNXR73818.
- aldehydo-D-xylose <=> D-xylulose in the cytoplasm. xylose isomerase (EC 5.3.1.5), encoded by Hafnia_alvei_HUMV_5920__.RAST.CDS.1436. MetaNetX MNXR93714.
- 3-dehydro-L-gulonate + NADP+ <=> (4R,5S)-4,5,6-trihydroxy-2,3-dioxohexanoate + H+ + NADPH in the cytoplasm. 3-Dehydro-L-gulonate:NAD+ 2-oxidoreductase (EC 1.1.1.130), encoded by Hafnia_alvei_HUMV_5920__.RAST.CDS.1963. MetaNetX MNXR5409.
- (4R,5S)-4,5,6-trihydroxy-2,3-dioxohexanoate + H+ + NADH => 3-dehydro-L-gulonate + NAD+ in the cytoplasm. 2,3 dioxo-L-gulonate reductase (EC 1.1.1.-), encoded by Hafnia_alvei_HUMV_5920__.RAST.CDS.1963. MetaNetX MNXR1722.

Genes: Hafnia_alvei_HUMV_5920__.RAST.CDS.1963, Hafnia_alvei_HUMV_5920__.RAST.CDS.2018, Hafnia_alvei_HUMV_5920__.RAST.CDS.761, Hafnia_alvei_HUMV_5920__.RAST.CDS.3466, Hafnia_alvei_HUMV_5920__.RAST.CDS.1544, Hafnia_alvei_HUMV_5920__.RAST.CDS.759, Hafnia_alvei_HUMV_5920__.RAST.CDS.1647, Hafnia_alvei_HUMV_5920__.RAST.CDS.74, Hafnia_alvei_HUMV_5920__.RAST.CDS.2531, Hafnia_alvei_HUMV_5920__.RAST.CDS.73, Hafnia_alvei_HUMV_5920__.RAST.CDS.1646, Hafnia_alvei_HUMV_5920__.RAST.CDS.1970, Hafnia_alvei_HUMV_5920__.RAST.CDS.1645, Hafnia_alvei_HUMV_5920__.RAST.CDS.3049, Hafnia_alvei_HUMV_5920__.RAST.CDS.363, Hafnia_alvei_HUMV_5920__.RAST.CDS.760, Hafnia_alvei_HUMV_5920__.RAST.CDS.1436

Subsystem: Pentose and glucuronate interconversions